Organism: Nonomuraea fuscirosea. Proteins placed by automatic annotation (unreviewed entries).

Member: UDP-N-acetylglucosamine diphosphorylase (EC 2.7.7.23); glucosamine-1-phosphate N-acetyltransferase (EC 2.3.1.157). Genes: glmU (B0I32_107116, A0A2T0N0P9)
  N-acetyl-alpha-D-glucosamine 1-phosphate + UTP + H(+) = UDP-N-acetyl-alpha-D-glucosamine + diphosphate [RHEA:13509]
  alpha-D-glucosamine 1-phosphate + acetyl-CoA = N-acetyl-alpha-D-glucosamine 1-phosphate + CoA + H(+) [RHEA:13725]

Pathway: LPS lipid A biosynthesis (bacterial outer membrane biogenesis) in Nonomuraea fuscirosea.
